Organism: Cystoisospora suis. Proteins placed by automatic annotation (unreviewed entries).

Sub-pathway: L-threonine from L-aspartate
Step 1 of 5: aspartate kinase (EC 2.7.2.4). Genes: CSUI_007493 (A0A2C6KQQ0)
  L-aspartate + ATP = 4-phospho-L-aspartate + ADP [RHEA:23776]

Pathway: L-threonine biosynthesis (amino-acid biosynthesis) in Cystoisospora suis.
